A KEGG organism pathway
Organism: Sphingomonas aliaeris (Prokaryotes > Bacteria > Alphaproteobacteria > Sphingomonas)
Derived from the reference map by orthology, which does not show that the pathway is active here.

[Reaction sequence 1]
1) IMP => Xanthosine 5'-phosphate. IMP + NAD+ + H2O <=> Xanthosine 5'-phosphate + NADH + H+ (R01130, EC 1.1.1.205). Catalysed by IMP dehydrogenase: guaB (H5J25_09440).
2) Xanthosine 5'-phosphate => GMP. ATP + Xanthosine 5'-phosphate + Ammonia <=> AMP + Diphosphate + GMP (R01230, EC 6.3.5.2). Catalysed by GMP synthase (glutamine-hydrolysing): guaA (H5J25_06135). Alternatively: ATP + Xanthosine 5'-phosphate + L-Glutamine + H2O <=> AMP + Diphosphate + GMP + L-Glutamate (R01231, EC 6.3.5.2). Catalysed by GMP synthase (glutamine-hydrolysing): guaA.
3) GMP <=> GDP. ATP + GMP <=> ADP + GDP (R00332, EC 2.7.4.8). Catalysed by guanylate kinase: gmk (H5J25_16070).
4) GDP <=> GTP. ATP + GDP <=> ADP + GTP (R00330, EC 2.7.4.6). Catalysed by nucleoside-diphosphate kinase: ndk (H5J25_09390).

[Reaction sequence 2]
1) ADP => dADP. dADP + Thioredoxin disulfide + H2O <=> Thioredoxin + ADP (R02017, EC 1.17.4.1). Catalysed by ribonucleoside-diphosphate reductase alpha chain: H5J25_04995; ribonucleoside-diphosphate reductase beta chain: H5J25_05015.
2) dADP <=> dATP. ATP + dADP <=> ADP + dATP (R01137, EC 2.7.4.6). Catalysed by nucleoside-diphosphate kinase: ndk.
3) New starting compound: GDP => dGDP. dGDP + Thioredoxin disulfide + H2O <=> GDP + Thioredoxin (R02019, EC 1.17.4.1). Catalysed by ribonucleoside-diphosphate reductase alpha chain: H5J25_04995; ribonucleoside-diphosphate reductase beta chain: H5J25_05015.
4) dGDP <=> dGTP. ATP + dGDP <=> ADP + dGTP (R01857, EC 2.7.4.6). Catalysed by nucleoside-diphosphate kinase: ndk.
5) New starting compound: CDP => dCDP. dCDP + Thioredoxin disulfide + H2O <=> Thioredoxin + CDP (R02024, EC 1.17.4.1). Catalysed by ribonucleoside-diphosphate reductase alpha chain: H5J25_04995; ribonucleoside-diphosphate reductase beta chain: H5J25_05015.
6) dCDP => dCTP. ATP + dCDP <=> ADP + dCTP (R02326, EC 2.7.4.6). Catalysed by nucleoside-diphosphate kinase: ndk.
7) New starting compound: UDP => dUDP. dUDP + Thioredoxin disulfide + H2O <=> Thioredoxin + UDP (R02018, EC 1.17.4.1). Catalysed by ribonucleoside-diphosphate reductase alpha chain: H5J25_04995; ribonucleoside-diphosphate reductase beta chain: H5J25_05015.
8) dUDP => dUTP. ATP + dUDP <=> ADP + dUTP (R02331, EC 2.7.4.6). Catalysed by nucleoside-diphosphate kinase: ndk.

[Reaction sequence 3 (genes listed for only part of it)]
1) 5-Phospho-alpha-D-ribose 1-diphosphate + L-Glutamine => 5-Phosphoribosylamine. Reaction R01072. No gene is listed for this step.
2) 5-Phosphoribosylamine => 5'-Phosphoribosylglycinamide. ATP + 5-Phosphoribosylamine + Glycine <=> ADP + Orthophosphate + 5'-Phosphoribosylglycinamide (R04144, EC 6.3.4.13). Catalysed by phosphoribosylamine---glycine ligase: purD (H5J25_01085).
3) 5'-Phosphoribosylglycinamide => 5'-Phosphoribosyl-N-formylglycinamide. 10-Formyltetrahydrofolate + 5'-Phosphoribosylglycinamide <=> Tetrahydrofolate + 5'-Phosphoribosyl-N-formylglycinamide (R04325, EC 2.1.2.2). Catalysed by phosphoribosylglycinamide formyltransferase 1: purN (H5J25_09370).
4) 5'-Phosphoribosyl-N-formylglycinamide => 2-(Formamido)-N1-(5'-phosphoribosyl)acetamidine. ATP + 5'-Phosphoribosyl-N-formylglycinamide + L-Glutamine + H2O <=> ADP + Orthophosphate + 2-(Formamido)-N1-(5'-phosphoribosyl)acetamidine + L-Glutamate (R04463, EC 6.3.5.3). Catalysed by phosphoribosylformylglycinamidine synthase subunit PurS: purS (H5J25_06665); phosphoribosylformylglycinamidine synthase subunit PurQ / glutaminase: purQ (H5J25_06660); phosphoribosylformylglycinamidine synthase subunit PurL: purL (H5J25_06200).
5) 2-(Formamido)-N1-(5'-phosphoribosyl)acetamidine => Aminoimidazole ribotide. ATP + 2-(Formamido)-N1-(5'-phosphoribosyl)acetamidine <=> ADP + Orthophosphate + Aminoimidazole ribotide (R04208, EC 6.3.3.1). Catalysed by phosphoribosylformylglycinamidine cyclo-ligase: H5J25_09365.
6) Aminoimidazole ribotide => 5-Carboxyamino-1-(5-phospho-D-ribosyl)imidazole. ATP + Aminoimidazole ribotide + HCO3- <=> ADP + Orthophosphate + 5-Carboxyamino-1-(5-phospho-D-ribosyl)imidazole (R07404, EC 6.3.4.18). Catalysed by 5-(carboxyamino)imidazole ribonucleotide synthase: H5J25_14410.
7) 5-Carboxyamino-1-(5-phospho-D-ribosyl)imidazole <=> 1-(5-Phospho-D-ribosyl)-5-amino-4-imidazolecarboxylate (R07405, EC 5.4.99.18). Catalysed by 5-(carboxyamino)imidazole ribonucleotide mutase: purE (H5J25_14405).
8) 1-(5-Phospho-D-ribosyl)-5-amino-4-imidazolecarboxylate <=> 1-(5'-Phosphoribosyl)-5-amino-4-(N-succinocarboxamide)-imidazole. ATP + 1-(5-Phospho-D-ribosyl)-5-amino-4-imidazolecarboxylate + L-Aspartate <=> ADP + Orthophosphate + 1-(5'-Phosphoribosyl)-5-amino-4-(N-succinocarboxamide)-imidazole (R04591, EC 6.3.2.6). Catalysed by phosphoribosylaminoimidazole-succinocarboxamide synthase: H5J25_06670.
9) 1-(5'-Phosphoribosyl)-5-amino-4-(N-succinocarboxamide)-imidazole <=> 1-(5'-Phosphoribosyl)-5-amino-4-imidazolecarboxamide. Reaction R04559. No gene is listed for this step.
10) 1-(5'-Phosphoribosyl)-5-amino-4-imidazolecarboxamide => 1-(5'-Phosphoribosyl)-5-formamido-4-imidazolecarboxamide. 10-Formyltetrahydrofolate + 1-(5'-Phosphoribosyl)-5-amino-4-imidazolecarboxamide <=> Tetrahydrofolate + 1-(5'-Phosphoribosyl)-5-formamido-4-imidazolecarboxamide (R04560, EC 2.1.2.3). Catalysed by phosphoribosylaminoimidazolecarboxamide formyltransferase / IMP cyclohydrolase: purH (H5J25_17970).
11) 1-(5'-Phosphoribosyl)-5-formamido-4-imidazolecarboxamide <=> IMP. IMP + H2O <=> 1-(5'-Phosphoribosyl)-5-formamido-4-imidazolecarboxamide (R01127, EC 3.5.4.10). Catalysed by phosphoribosylaminoimidazolecarboxamide formyltransferase / IMP cyclohydrolase: purH.

[Reaction sequence 4 (genes listed for only part of it)]
1) Xanthine => Urate. Xanthine + NAD+ + H2O <=> Urate + NADH + H+ (R02103, EC 1.17.1.4). Catalysed by xanthine dehydrogenase YagR molybdenum-binding subunit: H5J25_00535, H5J25_10465, H5J25_14965; xanthine dehydrogenase YagS FAD-binding subunit: H5J25_10470, H5J25_14970; xanthine dehydrogenase small subunit: xdhA (H5J25_11855); xanthine dehydrogenase large subunit: xdhB (H5J25_11850); xanthine dehydrogenase YagT iron-sulfur-binding subunit: paoA (H5J25_10475), H5J25_13590, H5J25_14975.
2) Urate => 5-Hydroxyisourate. Urate + NADH + H+ + Oxygen <=> 5-Hydroxyisourate + NAD+ + H2O (R09514, EC 1.14.13.113). Catalysed by FAD-dependent urate hydroxylase: H5J25_11865.
3) 5-Hydroxyisourate => 5-Hydroxy-2-oxo-4-ureido-2,5-dihydro-1H-imidazole-5-carboxylate. 5-Hydroxyisourate + H2O <=> 5-Hydroxy-2-oxo-4-ureido-2,5-dihydro-1H-imidazole-5-carboxylate (R06601, EC 3.5.2.17). Catalysed by 5-hydroxyisourate hydrolase: uraH (H5J25_04365), uraH (H5J25_11860).
4) 5-Hydroxy-2-oxo-4-ureido-2,5-dihydro-1H-imidazole-5-carboxylate => (S)-Allantoin. 5-Hydroxy-2-oxo-4-ureido-2,5-dihydro-1H-imidazole-5-carboxylate <=> (S)-Allantoin + CO2 (R06604, EC 4.1.1.97). Catalysed by 2-oxo-4-hydroxy-4-carboxy-5-ureidoimidazoline decarboxylase: uraD (H5J25_11870).
5) (S)-Allantoin <=> Allantoate. (S)-Allantoin + H2O <=> Allantoate (R02425, EC 3.5.2.5). Catalysed by allantoinase: puuE (H5J25_11880).
6) Allantoate <=> Urea. Reaction R02422. No gene is listed for this step.

[Reaction sequence 5 (genes listed for only part of it)]
1) AMP => IMP. Reaction R00181. No gene is listed for this step.
2) IMP => Inosine. Reaction R01126. No gene is listed for this step.
3) From the substrate of step 1: AMP => Adenosine. Reaction R00183. No gene is listed for this step.
4) Adenosine => Inosine. Adenosine + H2O <=> Inosine + Ammonia (R01560, EC 3.5.4.4). Catalysed by purine-nucleoside/S-methyl-5'-thioadenosine phosphorylase / adenosine deaminase: pgeF (H5J25_01005).
5) Inosine <=> Hypoxanthine. Inosine + Orthophosphate <=> Hypoxanthine + alpha-D-Ribose 1-phosphate (R01863, EC 2.4.2.1). Catalysed by purine-nucleoside/S-methyl-5'-thioadenosine phosphorylase / adenosine deaminase: pgeF.
6) Hypoxanthine => Xanthine. Hypoxanthine + NAD+ + H2O <=> Xanthine + NADH + H+ (R01768, EC 1.17.1.4). Catalysed by xanthine dehydrogenase YagR molybdenum-binding subunit: H5J25_00535, H5J25_10465, H5J25_14965; xanthine dehydrogenase YagS FAD-binding subunit: H5J25_10470, H5J25_14970; xanthine dehydrogenase small subunit: xdhA; xanthine dehydrogenase large subunit: xdhB; xanthine dehydrogenase YagT iron-sulfur-binding subunit: paoA, H5J25_13590, H5J25_14975.
7) Xanthine => Urate. Reaction R02103 (H5J25_00535, H5J25_10465, H5J25_14965, H5J25_10470, H5J25_14970, xdhA, xdhB, paoA, H5J25_13590, H5J25_14975), as in step 1 of reaction sequence 4.

[Reaction sequence 6 (genes listed for only part of it)]
1) IMP => N6-(1,2-Dicarboxyethyl)-AMP. GTP + IMP + L-Aspartate <=> GDP + Orthophosphate + N6-(1,2-Dicarboxyethyl)-AMP (R01135, EC 6.3.4.4). Catalysed by adenylosuccinate synthase: H5J25_03285.
2) N6-(1,2-Dicarboxyethyl)-AMP => AMP. Reaction R01083. No gene is listed for this step.
3) AMP <=> ADP. ATP + AMP <=> 2 ADP (R00127, EC 2.7.4.3). Catalysed by adenylate kinase: H5J25_06085.
4) ADP <=> ATP. ATP + NDP <=> ADP + Nucleoside triphosphate (R00331, EC 2.7.4.6). Catalysed by nucleoside-diphosphate kinase: ndk.

[Reaction sequence 7 (genes listed for only part of it)]
1) GMP => Guanosine. Reaction R01227. No gene is listed for this step.
2) Guanosine <=> Guanine. Guanosine + Orthophosphate <=> Guanine + alpha-D-Ribose 1-phosphate (R02147, EC 2.4.2.1). Catalysed by purine-nucleoside/S-methyl-5'-thioadenosine phosphorylase / adenosine deaminase: pgeF.
3) Guanine => Xanthine. Guanine + H2O <=> Xanthine + Ammonia (R01676, EC 3.5.4.3). Catalysed by guanine deaminase: guaD (H5J25_11840).
4) Xanthine => Urate. Reaction R02103 (H5J25_00535, H5J25_10465, H5J25_14965, H5J25_10470, H5J25_14970, xdhA, xdhB, paoA, H5J25_13590, H5J25_14975), as in step 1 of reaction sequence 4.

[Further reactions]
- D-Ribose 5-phosphate => 5-Phospho-alpha-D-ribose 1-diphosphate. ATP + D-Ribose 5-phosphate <=> AMP + 5-Phospho-alpha-D-ribose 1-diphosphate (R01049, EC 2.7.6.1). Catalysed by ribose-phosphate pyrophosphokinase: H5J25_17515.
- AMP => Adenine. AMP + H2O <=> Adenine + D-Ribose 5-phosphate (R00182, EC 3.2.2.4). Catalysed by AMP nucleosidase: H5J25_06740.
- Adenine => Hypoxanthine. Adenine + H2O <=> Hypoxanthine + Ammonia (R01244, EC 3.5.4.2). Catalysed by adenine deaminase: H5J25_00990.
- dAMP <=> dADP. ATP + dAMP <=> ADP + dADP (R01547, EC 2.7.4.3). Catalysed by adenylate kinase: H5J25_06085.
- Adenosine <=> Adenine. Adenosine + Orthophosphate <=> Adenine + alpha-D-Ribose 1-phosphate (R01561, EC 2.4.2.1). Catalysed by purine-nucleoside/S-methyl-5'-thioadenosine phosphorylase / adenosine deaminase: pgeF.
- Allantoate => (S)-Ureidoglycine. Allantoate + H2O <=> (S)-Ureidoglycine + Ammonia + CO2 (R02423, EC 3.5.3.9). Catalysed by allantoate deiminase: H5J25_11890.
- Oxamate => Oxalate + Ammonia. Oxamate + H2O <=> Oxalate + Ammonia (R11617, EC 3.5.1.126). Catalysed by oxamate amidohydrolase: H5J25_11895.
- (S)-Ureidoglycine => Glycine + Oxalureate. (S)-Ureidoglycine + Glyoxylate <=> Glycine + Oxalureate (R10908, EC 2.6.1.112). Catalysed by (S)-ureidoglycine---glyoxylate transaminase: H5J25_11885.
- ATP => AMP. ATP + H2O <=> AMP + Diphosphate (R00087, EC 3.6.1.9). Catalysed by nucleoside triphosphate diphosphatase: mazG (H5J25_09255).
- 3',5'-Cyclic AMP => AMP. 3',5'-Cyclic AMP + H2O <=> AMP (R00191, EC 3.1.4.53). Catalysed by 3',5'-cyclic-AMP phosphodiesterase: H5J25_02500.
- dGTP => dGMP. dGTP + H2O <=> dGMP + Diphosphate (R01855, EC 3.6.1.-). Catalysed by XTP/dITP diphosphohydrolase: rdgB (H5J25_05060).
- dGMP <=> dGDP. ATP + dGMP <=> ADP + dGDP (R02090, EC 2.7.4.8). Catalysed by guanylate kinase: gmk.
- dZMP => dZDP. dZMP + ATP <=> dZDP + ADP (R12852, EC 2.7.4.8). Catalysed by guanylate kinase: gmk.
- dZDP => dZTP. dZDP + ATP <=> dZTP + ADP (R12853, EC 2.7.4.6). Catalysed by nucleoside-diphosphate kinase: ndk.
- dGTP => Deoxyguanosine. dGTP + H2O <=> Deoxyguanosine + Triphosphate (R01856, EC 3.1.5.1). Catalysed by dGTPase: H5J25_12460.
- GTP => GMP. GTP + H2O <=> GMP + Diphosphate (R00426, EC 3.6.1.9). Catalysed by nucleoside triphosphate diphosphatase: mazG.
- GTP => Guanosine 3'-diphosphate 5'-triphosphate. ATP + GTP <=> AMP + Guanosine 3'-diphosphate 5'-triphosphate (R00429, EC 2.7.6.5). Catalysed by GTP diphosphokinase / guanosine-3',5'-bis(diphosphate) 3'-diphosphatase: H5J25_17230.
- Guanosine 3'-diphosphate 5'-triphosphate <=> Guanosine 3',5'-bis(diphosphate). Guanosine 3'-diphosphate 5'-triphosphate + H2O <=> Guanosine 3',5'-bis(diphosphate) + Orthophosphate (R03409, EC 3.6.1.11, 3.6.1.40). Catalysed by exopolyphosphatase / guanosine-5'-triphosphate,3'-diphosphate pyrophosphatase: H5J25_09345, H5J25_17040.
- Guanosine 3',5'-bis(diphosphate) <=> GDP. Guanosine 3',5'-bis(diphosphate) + H2O <=> GDP + Diphosphate (R00336, EC 3.1.7.2). Catalysed by GTP diphosphokinase / guanosine-3',5'-bis(diphosphate) 3'-diphosphatase: H5J25_17230.
- IDP <=> ITP. ATP + IDP <=> ADP + ITP (R00722, EC 2.7.4.6). Catalysed by nucleoside-diphosphate kinase: ndk.
- ITP => IMP. ITP + H2O <=> IMP + Diphosphate (R00720, EC 3.6.1.66). Catalysed by XTP/dITP diphosphohydrolase: rdgB; nucleoside triphosphate diphosphatase: mazG.
- ADP-ribose => D-Ribose 5-phosphate. ADP-ribose + H2O <=> AMP + D-Ribose 5-phosphate (R01054, EC 3.6.1.13, 3.6.1.-). Catalysed by ADP-ribose diphosphatase: H5J25_03400.
- XTP => Xanthosine 5'-phosphate. XTP + H2O <=> Xanthosine 5'-phosphate + Diphosphate (R02720, EC 3.6.1.66). Catalysed by XTP/dITP diphosphohydrolase: rdgB.
- dIDP <=> dITP. ATP + dIDP <=> ADP + dITP (R03530, EC 2.7.4.6). Catalysed by nucleoside-diphosphate kinase: ndk.
- dITP => 2'-Deoxyinosine 5'-phosphate. dITP + H2O <=> 2'-Deoxyinosine 5'-phosphate + Diphosphate (R03531, EC 3.6.1.66). Catalysed by XTP/dITP diphosphohydrolase: rdgB.
- Sulfate => Adenylyl sulfate. ATP + Sulfate <=> Diphosphate + Adenylyl sulfate (R00529, EC 2.7.7.4). Catalysed by bifunctional enzyme CysN/CysC: cysN (H5J25_10575); sulfate adenylyltransferase subunit 2: cysD (H5J25_10570).
- Adenylyl sulfate => 3'-Phosphoadenylyl sulfate. ATP + Adenylyl sulfate <=> ADP + 3'-Phosphoadenylyl sulfate (R00509, EC 2.7.1.25). Catalysed by bifunctional enzyme CysN/CysC: cysN.

Name of this pathway: Purine metabolism - Sphingomonas aliaeris
KEGG pathway sari00230
Class: Metabolism > Nucleotide metabolism

[Modules complete in this genome]
- Guanine ribonucleotide biosynthesis, IMP => GDP,GTP (M00050)
- Deoxyribonucleotide biosynthesis, ADP/GDP/CDP/UDP => dATP/dGTP/dCTP/dUTP (M00053)
- PRPP biosynthesis, ribose-5P => PRPP (M00005)
